Menaquinone biosynthesis in Haloferax prahovense DSM 18310

Class: Quinol/quinone metabolism. Proteins placed by automatic annotation (unreviewed entries).

Sub-pathway: menaquinol from 1,4-dihydroxy-2-naphthoate
Step 1 of 2: 1,4-dihydroxy-2-naphthoate polyprenyltransferase (EC 2.5.1.74). Genes: menA (C457_07562, M0GHR4)
  an all-trans-polyprenyl diphosphate + 1,4-dihydroxy-2-naphthoate + H(+) = a 2-demethylmenaquinol + CO2 + diphosphate [RHEA:26478]

Not placed at a step:
Member: o-succinylbenzoate synthase (EC 4.2.1.113). Genes: menC (C457_07557, M0GHT9)
  (1R,6R)-6-hydroxy-2-succinyl-cyclohexa-2,4-diene-1-carboxylate = 2-succinylbenzoate + H2O [RHEA:10196]
Member: o-succinylbenzoate--CoA ligase (EC 6.2.1.26). Genes: menE (C457_07181, M0GJR9)
  2-succinylbenzoate + ATP + CoA = 2-succinylbenzoyl-CoA + AMP + diphosphate [RHEA:17009]
Member: 2-succinyl-5-enolpyruvyl-6-hydroxy-3-cyclohexene-1-carboxylic-acid synthase (EC 2.2.1.9). Genes: menD (C457_07597, M0GFX4)
  isochorismate + 2-oxoglutarate + H(+) = 5-enolpyruvoyl-6-hydroxy-2-succinyl-cyclohex-3-ene-1-carboxylate + CO2 [RHEA:25593]
Member: 1,4-dihydroxy-2-naphthoyl-CoA synthase (EC 4.1.3.36). Genes: menB (C457_07577, M0GFQ5)
  2-succinylbenzoyl-CoA + H(+) = 1,4-dihydroxy-2-naphthoyl-CoA + H2O [RHEA:26562]
